N-acetylmuramate degradation in Haploplasma axanthum

Class: Amino-sugar metabolism. Proteins placed by automatic annotation (unreviewed entries).

Member: N-acetylmuramic acid 6-phosphate etherase (EC 4.2.1.126). Genes: murQ (NCTC10138_00677, A0A449BD05)
  N-acetyl-D-muramate 6-phosphate + H2O = N-acetyl-D-glucosamine 6-phosphate + (R)-lactate [RHEA:26410]
